GMP biosynthesis in Actinomadura madurae

Class: Purine metabolism. Proteins placed by automatic annotation (unreviewed entries).

Sub-pathway: GMP from XMP (L-Gln route)
Step 1 of 1: GMP synthase (glutamine-hydrolyzing) (EC 6.3.5.2). Genes: guaA (SAMN04489713_117114, A0A1I5T2C7)
  XMP + L-glutamine + ATP + H2O = GMP + L-glutamate + AMP + diphosphate + 2 H(+) [RHEA:11680]
